Cobalamin transport and metabolism - Mycobacterium cookii
KEGG pathway mcoo04980
Organism: Mycobacterium cookii (Prokaryotes > Bacteria > Actinomycetota > Mycobacterium)
Derived from the reference map by orthology, which does not show that the pathway is active here.
Class: Organismal Systems > Digestive system

[Interactions and regulation (reference wiring, genes placed by orthology)]
- MCOO_17270 [MMAB] activates Cob(II)alamin by binding.
- Cobamide coenzyme activates mutA/mutB.
- Cobamide coenzyme binds MCOO_05480 [MMAA]/MCOO_13310 [MMAA].
- MCOO_05480 [MMAA]/MCOO_13310 [MMAA] binds mutA/mutB.

[Genes]
- MCOO_17270: cob(I)yrinic acid a,c-diamide adenosyltransferase [K00798; EC 2.5.1.17]
- MCOO_05480: putative GTPase [K07588; EC 3.6.5.-]
- MCOO_13310: LAO/AO transport system ATPase [K07588; EC 3.6.5.-]
- mutA (MCOO_05460): putative methylmalonyl-CoA mutase small subunit [K01847; EC 5.4.99.2]
- mutB (MCOO_05470): putative methylmalonyl-CoA mutase large subunit [K01847; EC 5.4.99.2]
- MCOO_11340: 5-methyltetrahydrofolate--homocysteine methyltransferase MetH [K00548; EC 2.1.1.13]
